FAD biosynthesis in Mycoplasmopsis synoviae 53

Class: Cofactor biosynthesis. Proteins placed by automatic annotation (unreviewed entries).

Sub-pathway: FAD from FMN
Step 1 of 1: FAD synthase (EC 2.7.7.2). Genes: ribF (MS53_0563, Q4A5K0)
  FMN + ATP + H(+) = FAD + diphosphate [RHEA:17237]
